Organism: Punica granatum
Source: MapMan bin assignment (PLAZA 5.0)

Genes assigned to this bin (1):
- PGR142G1333

MapMan bin: Photosynthesis > photorespiration > hydroxypyruvate reductase activities > peroxisomal hydroxypyruvate reductase (HPR1)
Identifier: 1.3.6.1
Parent bin: Photosynthesis > photorespiration > hydroxypyruvate reductase activities
